Chlorocyclohexane and chlorobenzene degradation - Pseudosulfitobacter pseudonitzschiae
KEGG pathway spse00361
Organism: Pseudosulfitobacter pseudonitzschiae (Prokaryotes > Bacteria > Alphaproteobacteria > Pseudosulfitobacter)
Projected from a reference pathway through KEGG orthologs, so not all of it need apply to this organism.
Class: Metabolism > Xenobiotics biodegradation and metabolism

Reactions
  Chloroacetic acid => Glycolate. Chloroacetic acid + H2O <=> Glycolate + Hydrochloric acid (R05287, EC 3.8.1.2, 3.8.1.3). Catalysed by 2-haloacid dehalogenase: SULPSESMR1_02311; haloacetate dehalogenase: dehH1 (SULPSESMR1_01227).
  4-Chlorocatechol => 5-Chloro-2-hydroxymuconic semialdehyde. 4-Chlorocatechol + Oxygen <=> 5-Chloro-2-hydroxymuconic semialdehyde (R05406, EC 1.13.11.2). Catalysed by catechol 2,3-dioxygenase: catE (SULPSESMR1_00043).
